Glutamine biosynthesis in Methanotorris igneus Kol 5

Genome GCF_000214415.1 (Euryarchaeota); 4 of 6 orthologous groups present.

- GlnA, Glutamine synthetase (COG0174; EC 6.3.1.2): METIG_RS06910 (WP_013799503.1, 448 aa)
- GltB1, Glutamate synthase domain 1 (COG0067; EC 1.4.1.13): METIG_RS05175 (WP_013799179.1, 361 aa)
- GltB2, Glutamate synthase domain 2 (COG0069; EC 1.4.1.13): METIG_RS05180 (WP_013799180.1, 510 aa)
- GltB3, Glutamate synthase domain 3 (COG0070; EC 1.4.1.13): METIG_RS05185 (WP_013799181.1, 258 aa)
Not found in this genome: GdhA (COG0334), GltD (COG0493)
